A KEGG organism pathway
Organism: Pseudomonas amygdali (Prokaryotes > Bacteria > other Gammaproteobacteria > Pseudomonas)
Genes are placed on KEGG's reference pathway by orthology. The organism may not use every step.

## Reactions
  3-Hydroxy-3-(4-methylpent-3-en-1-yl)glutaryl-CoA => 7-Methyl-3-oxo-6-octenoyl-CoA. 3-Hydroxy-3-(4-methylpent-3-en-1-yl)glutaryl-CoA <=> 7-Methyl-3-oxo-6-octenoyl-CoA + Acetate (R08090, EC 4.1.3.4). Catalysed by hydroxymethylglutaryl-CoA lyase: BKM19_015380.
  7-Methyl-3-oxo-6-octenoyl-CoA => 5-Methylhex-4-enoyl-CoA. 7-Methyl-3-oxo-6-octenoyl-CoA + CoA <=> 5-Methylhex-4-enoyl-CoA + Acetyl-CoA (R08091, EC 2.3.1.16). Catalysed by acetyl-CoA acyltransferase: fadA (BKM19_019250).
  (2E)-5-Methylhexa-2,4-dienoyl-CoA => 3-Hydroxy-5-methylhex-4-enoyl-CoA. (2E)-5-Methylhexa-2,4-dienoyl-CoA + H2O <=> 3-Hydroxy-5-methylhex-4-enoyl-CoA (R08093, EC 4.2.1.17). Catalysed by enoyl-CoA hydratase: BKM19_017775; 3-hydroxyacyl-CoA dehydrogenase / enoyl-CoA hydratase / 3-hydroxybutyryl-CoA epimerase / enoyl-CoA isomerase: fadB (BKM19_019255).
  3-Hydroxy-5-methylhex-4-enoyl-CoA => 5-Methyl-3-oxo-4-hexenoyl-CoA. 3-Hydroxy-5-methylhex-4-enoyl-CoA + NAD+ <=> 5-Methyl-3-oxo-4-hexenoyl-CoA + NADH + H+ (R08094, EC 1.1.1.35). Catalysed by 3-hydroxyacyl-CoA dehydrogenase / enoyl-CoA hydratase / 3-hydroxybutyryl-CoA epimerase / enoyl-CoA isomerase: fadB.
  5-Methyl-3-oxo-4-hexenoyl-CoA => 3-Methylcrotonyl-CoA. 5-Methyl-3-oxo-4-hexenoyl-CoA + CoA <=> 3-Methylcrotonyl-CoA + Acetyl-CoA (R08095, EC 2.3.1.16). Catalysed by acetyl-CoA acyltransferase: fadA.
  cis-2-Methyl-5-isopropylhexa-2,5-dienoyl-CoA => 3-Hydroxy-2,6-dimethyl-5-methylene-heptanoyl-CoA. cis-2-Methyl-5-isopropylhexa-2,5-dienoyl-CoA + H2O <=> 3-Hydroxy-2,6-dimethyl-5-methylene-heptanoyl-CoA (R06411, EC 4.2.1.17). Catalysed by enoyl-CoA hydratase: BKM19_017775; 3-hydroxyacyl-CoA dehydrogenase / enoyl-CoA hydratase / 3-hydroxybutyryl-CoA epimerase / enoyl-CoA isomerase: fadB.
  trans-2-Methyl-5-isopropylhexa-2,5-dienoyl-CoA => 3-Hydroxy-2,6-dimethyl-5-methylene-heptanoyl-CoA. trans-2-Methyl-5-isopropylhexa-2,5-dienoyl-CoA + H2O <=> 3-Hydroxy-2,6-dimethyl-5-methylene-heptanoyl-CoA (R06412, EC 4.2.1.17). Catalysed by enoyl-CoA hydratase: BKM19_017775; 3-hydroxyacyl-CoA dehydrogenase / enoyl-CoA hydratase / 3-hydroxybutyryl-CoA epimerase / enoyl-CoA isomerase: fadB.

Name of this pathway: Pinene, camphor and geraniol degradation - Pseudomonas amygdali
KEGG pathway pamg00907
Class: Metabolism > Metabolism of terpenoids and polyketides
